Protein modification > phosphorylation > TKL protein kinase superfamily > protein kinase (LRR-II)
Oryza sativa ssp. indica, MapMan bin assignment (PLAZA 5.0)

Identifier: 18.4.1.2
Parent bin: Protein modification > phosphorylation > TKL protein kinase superfamily

Genes assigned to this bin (11):
- OsR498G0100238400.01
- OsR498G0203300000.01
- OsR498G0203424500.01
- OsR498G0204694200.01
- OsR498G0306885000.01
- OsR498G0408690200.01
- OsR498G0611911600.01
- OsR498G0612087700.01
- OsR498G0815299300.01
- OsR498G0816185600.01
- OsR498G1120487000.01
